Prephenate biosynthesis in Rahnella contaminans

Class: Metabolic intermediate biosynthesis. Proteins placed by automatic annotation (unreviewed entries).

Sub-pathway: prephenate from chorismate
Step 1 of 1: chorismate mutase (EC 5.4.99.5); prephenate dehydrogenase (EC 1.3.1.12). Genes: tyrA (GW579_21105, A0A6M2BA37)
  chorismate = prephenate [RHEA:13897]
  prephenate + NAD(+) = 3-(4-hydroxyphenyl)pyruvate + CO2 + NADH [RHEA:13869]
Step 1 of 1: chorismate mutase (EC 5.4.99.5); prephenate dehydratase (EC 4.2.1.51). Genes: pheA (GW579_21110, A0A6M2BAA8)
  chorismate = prephenate [RHEA:13897]
  prephenate + H(+) = 3-phenylpyruvate + CO2 + H2O [RHEA:21648]
